EMBL GEMs Amycolatopsis saalfeldensis DSM 44993: Glycine, serine and threonine metabolism
Organism: Amycolatopsis saalfeldensis DSM 44993
3 reactions and 5 genes.
The model file names no subsystems; reactions are grouped by the subsystem or pathway that their identifiers have in BiGG, VMH, KEGG or MetaCyc, so a group may be only a fragment of its pathway.

1. Betaine-aldehyde dehydrogenase (BETALDHx), EC 1.2.1.8
   Betaine aldehyde + H2O + NAD+ -> Glycine betaine + 2 H+ + NADH  (cytosol)
   Genes: WP_091616387.1 or WP_091627726.1 or WP_091629335.1

2. Glycine-cleavage complex (GCCa), EC 1.4.4.2
   Glycine + H+ + Lipoylprotein -> CO2 + S Aminomethyldihydrolipoylprotein  (cytosol)
   Genes: WP_091623743.1

3. SER AL (SER_AL), EC 4.3.1.19
   L-Serine -> H+ + Pyruvate + Ammonia  (cytosol)
   Genes: WP_091627279.1

Genes: WP_091616387.1, WP_091627726.1, WP_091629335.1, WP_091623743.1, WP_091627279.1